Carbon fixation in photosynthetic organisms - Acidithiobacillus caldus ATCC 51756
KEGG pathway acz00710
Organism: Acidithiobacillus caldus ATCC 51756 (Prokaryotes > Bacteria > other Pseudomonadota > Acidithiobacillus)
Projected from a reference pathway through KEGG orthologs, so not all of it need apply to this organism.
Class: Metabolism > Energy metabolism

[Reductive pentose phosphate cycle (Calvin cycle) (module M00165, complete in this genome)]
1. CO2 + D-Ribulose 1,5-bisphosphate => 3-Phospho-D-glycerate. D-Ribulose 1,5-bisphosphate + CO2 + H2O <=> 2 3-Phospho-D-glycerate (R00024, EC 4.1.1.39). Catalysed by ribulose-bisphosphate carboxylase large chain: Acaty_c0908, Acaty_c1409; ribulose-bisphosphate carboxylase small chain: Acaty_c0909.
2. 3-Phospho-D-glycerate => 3-Phospho-D-glyceroyl phosphate. ATP + 3-Phospho-D-glycerate <=> ADP + 3-Phospho-D-glyceroyl phosphate (R01512, EC 2.7.2.3). Catalysed by phosphoglycerate kinase: Acaty_c0068.
3. 3-Phospho-D-glyceroyl phosphate => D-Glyceraldehyde 3-phosphate. D-Glyceraldehyde 3-phosphate + Orthophosphate + NAD+ <=> 3-Phospho-D-glyceroyl phosphate + NADH + H+ (R01061, EC 1.2.1.12). Catalysed by glyceraldehyde 3-phosphate dehydrogenase (phosphorylating): Acaty_c0067.
4. D-Glyceraldehyde 3-phosphate <=> Glycerone phosphate (R01015, EC 5.3.1.1). Catalysed by triosephosphate isomerase (TIM): Acaty_c2379.
5. D-Glyceraldehyde 3-phosphate + Glycerone phosphate => D-Fructose 1,6-bisphosphate. D-Fructose 1,6-bisphosphate <=> Glycerone phosphate + D-Glyceraldehyde 3-phosphate (R01068, EC 4.1.2.13). Catalysed by fructose-bisphosphate aldolase, class II: Acaty_c0071.
6. D-Fructose 1,6-bisphosphate => D-Fructose 6-phosphate. D-Fructose 1,6-bisphosphate + H2O <=> D-Fructose 6-phosphate + Orthophosphate (R00762, EC 3.1.3.11). Catalysed by fructose-1,6-bisphosphatase II: Acaty_c0065; fructose-1,6-bisphosphatase I: Acaty_c2716.
7. D-Fructose 6-phosphate + D-Glyceraldehyde 3-phosphate <=> D-Erythrose 4-phosphate + D-Xylulose 5-phosphate (R01067, EC 2.2.1.1). Catalysed by transketolase: Acaty_c0066.
8. D-Erythrose 4-phosphate + Glycerone phosphate => Sedoheptulose 1,7-bisphosphate. Sedoheptulose 1,7-bisphosphate <=> Glycerone phosphate + D-Erythrose 4-phosphate (R01829, EC 4.1.2.13). Catalysed by fructose-bisphosphate aldolase, class II: Acaty_c0071.
9. From the product of step 7: D-Erythrose 4-phosphate + D-Fructose 6-phosphate => Sedoheptulose 7-phosphate + D-Glyceraldehyde 3-phosphate. Sedoheptulose 7-phosphate + D-Glyceraldehyde 3-phosphate <=> D-Erythrose 4-phosphate + D-Fructose 6-phosphate (R08575, EC 2.2.1.2). Catalysed by transaldolase: Acaty_c2285.
10. From the product of step 8: Sedoheptulose 1,7-bisphosphate => Sedoheptulose 7-phosphate. Reaction R01845. No gene is listed for this step.
11. Sedoheptulose 7-phosphate + D-Glyceraldehyde 3-phosphate <=> D-Ribose 5-phosphate + D-Xylulose 5-phosphate (R01641, EC 2.2.1.1). Catalysed by transketolase: Acaty_c0066.
12. D-Ribose 5-phosphate <=> D-Ribulose 5-phosphate (R01056, EC 5.3.1.6). Catalysed by ribose 5-phosphate isomerase A: Acaty_c0674.
13. From the product of step 11: D-Xylulose 5-phosphate => D-Ribulose 5-phosphate. D-Ribulose 5-phosphate <=> D-Xylulose 5-phosphate (R01529, EC 5.1.3.1). Catalysed by ribulose-phosphate 3-epimerase: Acaty_c0072.
14. D-Ribulose 5-phosphate => D-Ribulose 1,5-bisphosphate. ATP + D-Ribulose 5-phosphate <=> ADP + D-Ribulose 1,5-bisphosphate (R01523, EC 2.7.1.19). Catalysed by phosphoribulokinase: Acaty_c0363.

[C4-dicarboxylic acid cycle, NADP - malic enzyme type (module M00172, partly present)]
1. Phosphoenolpyruvate => Oxaloacetate. Orthophosphate + Oxaloacetate <=> H2O + Phosphoenolpyruvate + CO2 (R00345, EC 4.1.1.31). Catalysed by phosphoenolpyruvate carboxylase: Acaty_c1542.
2. Oxaloacetate => (S)-Malate. Reaction R00343. No gene is listed for this step.
3. (S)-Malate <=> Pyruvate + CO2. (S)-Malate + NADP+ <=> Pyruvate + CO2 + NADPH + H+ (R00216, EC 1.1.1.40). Catalysed by malate dehydrogenase (oxaloacetate-decarboxylating)(NADP+): Acaty_c0797.
4. Pyruvate => Phosphoenolpyruvate. Reaction R00206. No gene is listed for this step.

[Compounds on the reference map, across all species]
H2O; CO2; Pyruvate; Oxaloacetate; L-Alanine; L-Aspartate; Phosphoenolpyruvate; D-Fructose 6-phosphate; Glycerone phosphate; D-Ribose 5-phosphate; D-Glyceraldehyde 3-phosphate; (S)-Malate; 3-Phospho-D-glycerate; D-Ribulose 5-phosphate; D-Xylulose 5-phosphate; 3-Phospho-D-glyceroyl phosphate; D-Erythrose 4-phosphate; D-Fructose 1,6-bisphosphate; Sedoheptulose 1,7-bisphosphate; D-Ribulose 1,5-bisphosphate; Sedoheptulose 7-phosphate

[Modules complete in this genome]
* Reductive pentose phosphate cycle (Calvin cycle) (M00165)

[Related pathways]
* Glycolysis / Gluconeogenesis; Phenylalanine, tyrosine and tryptophan biosynthesis; Glyoxylate and dicarboxylate metabolism; Other carbon fixation pathways
